# Carbon fixation in photosynthetic organisms - Sporanaerobacter sp. UW_FK_SPOR1_1
KEGG pathway spok00710
Organism: Sporanaerobacter sp. UW_FK_SPOR1_1 (Prokaryotes > Bacteria > other Bacillota > Sporanaerobacter)
The steps and any description are KEGG's general ones. This genome's genes are matched to them by orthology.
Only part of this genome's gene assignments is listed here.
Class: Metabolism > Energy metabolism

Reductive pentose phosphate cycle (Calvin cycle) (module M00165, partly present)
1. CO2 + D-Ribulose 1,5-bisphosphate => 3-Phospho-D-glycerate. Reaction R00024.
2. 3-Phospho-D-glycerate => 3-Phospho-D-glyceroyl phosphate. Reaction R01512.
3. 3-Phospho-D-glyceroyl phosphate => D-Glyceraldehyde 3-phosphate. D-Glyceraldehyde 3-phosphate + Orthophosphate + NAD+ <=> 3-Phospho-D-glyceroyl phosphate + NADH + H+ (R01061, EC 1.2.1.59). Catalysed by glyceraldehyde-3-phosphate dehydrogenase (NAD(P)+) (phosphorylating): gap (ACFWUA_08115). Alternatively: D-Glyceraldehyde 3-phosphate + Orthophosphate + NADP+ <=> 3-Phospho-D-glyceroyl phosphate + NADPH + H+ (R01063, EC 1.2.1.59). Catalysed by glyceraldehyde-3-phosphate dehydrogenase (NAD(P)+) (phosphorylating): gap.
4. D-Glyceraldehyde 3-phosphate <=> Glycerone phosphate (R01015, EC 5.3.1.1). Catalysed by triosephosphate isomerase (TIM): tpiA (ACFWUA_08125).
5. D-Glyceraldehyde 3-phosphate + Glycerone phosphate => D-Fructose 1,6-bisphosphate. Reaction R01068.
6. D-Fructose 1,6-bisphosphate => D-Fructose 6-phosphate. D-Fructose 1,6-bisphosphate + H2O <=> D-Fructose 6-phosphate + Orthophosphate (R00762, EC 3.1.3.11). Catalysed by fructose-1,6-bisphosphatase II: glpX (ACFWUA_03295).
7. D-Fructose 6-phosphate + D-Glyceraldehyde 3-phosphate => D-Erythrose 4-phosphate + D-Xylulose 5-phosphate. Reaction R01067.
8. D-Erythrose 4-phosphate + Glycerone phosphate => Sedoheptulose 1,7-bisphosphate. Reaction R01829.
9. From the product of step 7: D-Erythrose 4-phosphate + D-Fructose 6-phosphate => Sedoheptulose 7-phosphate + D-Glyceraldehyde 3-phosphate. Sedoheptulose 7-phosphate + D-Glyceraldehyde 3-phosphate <=> D-Erythrose 4-phosphate + D-Fructose 6-phosphate (R08575, EC 2.2.1.2). Catalysed by transaldolase: fsa (ACFWUA_03300).
10. From the product of step 8: Sedoheptulose 1,7-bisphosphate => Sedoheptulose 7-phosphate. Reaction R01845.
11. Sedoheptulose 7-phosphate + D-Glyceraldehyde 3-phosphate => D-Ribose 5-phosphate + D-Xylulose 5-phosphate. Reaction R01641.
12. D-Ribose 5-phosphate <=> D-Ribulose 5-phosphate (R01056, EC 5.3.1.6). Catalysed by ribose 5-phosphate isomerase B: rpiB (ACFWUA_03240).
13. From the product of step 11: D-Xylulose 5-phosphate => D-Ribulose 5-phosphate. D-Ribulose 5-phosphate <=> D-Xylulose 5-phosphate (R01529, EC 5.1.3.1). Catalysed by ribulose-phosphate 3-epimerase: rpe (ACFWUA_11065).
14. D-Ribulose 5-phosphate => D-Ribulose 1,5-bisphosphate. Reaction R01523.
